L-alanine degradation via dehydrogenase pathway in Amycolatopsis lurida NRRL 2430

Class: Amino-acid degradation. Proteins placed by automatic annotation (unreviewed entries).

Sub-pathway: NH(3) and pyruvate from L-alanine
Step 1 of 1: alanine dehydrogenase (EC 1.4.1.1). Genes: BB31_23765 (A0A2P2FPV9), BB31_11220 (A0A2P2FXH3)
  L-alanine + NAD(+) + H2O = pyruvate + NH4(+) + NADH + H(+) [RHEA:18405]
